Sulfur metabolism - Dactylosporangium aurantiacum
KEGG pathway daur00920
Organism: Dactylosporangium aurantiacum (Prokaryotes > Bacteria > Actinomycetota > Dactylosporangium)
Projected from a reference pathway through KEGG orthologs, so not all of it need apply to this organism.
Class: Metabolism > Energy metabolism

Sulfur is an essential element for life and the metabolism of organic sulfur compounds plays an important role in the global sulfur cycle. Sulfur occurs in various oxidation states ranging from +6 in sulfate to -2 in sulfide (H2S). Sulfate reduction can occur in both an energy consuming assimilatory pathway and an energy producing dissimilatory pathway. The assimilatory pathway, which is found in a wide range of organisms, produces reduced sulfur compounds for the biosynthesis of S-containing amino acids and does not lead to direct excretion of sulfide. In the dissimilatory pathway, which is restricted to obligatory anaerobic bacterial and archaeal lineages, sulfate (or sulfur) is the terminal electron acceptor of the respiratory chain producing large quantities of inorganic sulfide. Both pathways start from the activation of sulfate by reaction with ATP to form adenylyl sulfate (APS). In the assimilatory pathway APS is converted to 3'-phosphoadenylyl sulfate (PAPS) and then reduced to sulfite, and sulfite is further reduced to sulfide by the assimilatory sulfite reductase. In the dissimilatory pathway APS is directly reduced to sulfite, and sulfite is further reduced to sulfide by the dissimilatory sulfite reductase. The capacity for oxidation of sulfur is quite widespread among bacteria and archaea, comprising phototrophs and chemolithoautotrophs. The SOX (sulfur-oxidation) system is a well-known sulfur oxidation pathway and is found in both photosynthetic and non-photosynthetic sulfur-oxidizing bacteria. Green sulfur bacteria and purple sulfur bacteria carry out anoxygenic photosynthesis with reduced sulfur compounds such as sulfide and elemental sulfur, as well as thiosulfate (in some species with the SOX system), as the electron donor for photoautotrophic growth. In some chemolithoautotrophic sulfur oxidizers (such as Thiobacillus denitrificans), it has been suggested that dissimilatory sulfur reduction enzymes operate in the reverse direction, forming a sulfur oxidation pathway from sulfite to APS and then to sulfate.

Assimilatory sulfate reduction, sulfate => H2S (module M00176, partly present)
1. Sulfate <=> Adenylyl sulfate. ATP + Sulfate <=> Diphosphate + Adenylyl sulfate (R00529, EC 2.7.7.4). Catalysed by sulfate adenylyltransferase subunit 1: cysN (Daura_04300); sulfate adenylyltransferase subunit 2: cysD (Daura_04295).
2. Adenylyl sulfate => 3'-Phosphoadenylyl sulfate. Reaction R00509. No gene is listed for this step.
3. 3'-Phosphoadenylyl sulfate => Sulfite. Thioredoxin + 3'-Phosphoadenylyl sulfate <=> Thioredoxin disulfide + Sulfite + Adenosine 3',5'-bisphosphate (R02021, EC 1.8.4.8). Catalysed by phosphoadenosine phosphosulfate reductase: Daura_05260.
4. Sulfite <=> Hydrogen sulfide. Hydrogen sulfide + 3 NADP+ + 3 H2O <=> Sulfite + 3 NADPH + 3 H+ (R00858, EC 1.8.1.2). Catalysed by sulfite reductase (NADPH) flavoprotein alpha-component: Daura_35500. Alternatively: Hydrogen sulfide + 6 Oxidized ferredoxin + 3 H2O <=> Sulfite + 6 Reduced ferredoxin + 6 H+ (R00859, EC 1.8.7.1). Catalysed by sulfite reductase (ferredoxin): Daura_05255.

Further reactions
3-(Methylthio)acryloyl-CoA => Methanethiol + Acetaldehyde. 3-(Methylthio)acryloyl-CoA + 2 H2O <=> Acetaldehyde + Methanethiol + CoA + CO2 (R10936, EC 4.2.1.155). Catalysed by (methylthio)acryloyl-CoA hydratase: Daura_31230.
3'-Phosphoadenylyl sulfate => Adenylyl sulfate. 3'-Phosphoadenylyl sulfate + H2O <=> Adenylyl sulfate + Orthophosphate (R00508, EC 3.1.3.7). Catalysed by 3'(2'), 5'-bisphosphate nucleotidase: Daura_04290; bifunctional oligoribonuclease and PAP phosphatase NrnA: Daura_08060.
O-Succinyl-L-homoserine + Hydrogen sulfide => Succinate + L-Homocysteine. O-Succinyl-L-homoserine + Hydrogen sulfide <=> L-Homocysteine + Succinate (R01288, EC 2.5.1.48). Catalysed by cystathionine gamma-synthase: Daura_47265.
Hydrogen sulfide => Polysulfide. n Hydrogen sulfide + n Quinone <=> Polysulfide + n Hydroquinone (R10152, EC 1.8.5.4). Catalysed by sulfide:quinone oxidoreductase: Daura_30275.
Methanethiol => Dimethyl sulfide. S-Adenosyl-L-methionine + Methanethiol <=> S-Adenosyl-L-homocysteine + Dimethyl sulfide (R11546, EC 2.1.1.334). Catalysed by methanethiol S-methyltransferase: Daura_16755.
Thiosulfate => Sulfite. Thiosulfate + Cyanide ion <=> Sulfite + Thiocyanate (R01931, EC 2.8.1.1). Catalysed by thiosulfate/3-mercaptopyruvate sulfurtransferase: Daura_00125, Daura_03065, Daura_32655.
L-Homoserine => O-Succinyl-L-homoserine. Succinyl-CoA + L-Homoserine <=> CoA + O-Succinyl-L-homoserine (R01777, EC 2.3.1.46). Catalysed by homoserine O-acetyltransferase/O-succinyltransferase: Daura_25580.
Alkanesulfonate => Sulfite. Alkanesulfonate + Reduced FMN + Oxygen <=> Aldehyde + FMN + Sulfite + H2O (R07210, EC 1.14.14.5). Catalysed by FMN reductase: Daura_09110, Daura_24620, Daura_38745; alkanesulfonate monooxygenase: Daura_05540, Daura_11685, Daura_13850.
Methanesulfonic acid => Sulfite. Methanesulfonic acid + Reduced FMN + Oxygen <=> FMN + Sulfite + H2O + Formaldehyde (R10206, EC 1.14.14.34, 1.14.14.5). Catalysed by FMN reductase: Daura_09110, Daura_24620, Daura_38745; alkanesulfonate monooxygenase: Daura_05540, Daura_11685, Daura_13850.

Other genes on the map
Daura_38065: sulfate ABC transporter substrate-binding protein [K23163]
cysT (Daura_38070): sulfate ABC transporter permease subunit CysT [K02046]
Daura_38075: sulfate ABC transporter permease [K02047]
Daura_38080: TOBE-like domain-containing protein [K02045; EC 7.3.2.3]
Daura_15450: ABC transporter permease [K15554]
Daura_15455: ABC transporter ATP-binding protein [K15555; EC 7.6.2.14]
